Taste transduction - Odobenus rosmarus divergens (Pacific walrus)
KEGG pathway oro04742
Organism: Odobenus rosmarus divergens (Pacific walrus) (Eukaryotes > Animals > Mammals > Carnivora)
Derived from the reference map by orthology, which does not show that the pathway is active here.
Class: Organismal Systems > Sensory system

Five basic tastes are recognized by humans and most other animals - bitter, sweet, sour, salty and umami. In vertebrates, taste stimuli are detected by taste receptor cells (TRCs). At least three distinct cell types are found in mammalian taste buds : type I cells, type II cells, and type III cells. Type I cells express epithelial sodium channel (ENaC) and are considered to be the major mediator of perception of low salt. In type II cells, transduction of bitter, sweet and umami is mediated by a canonical PLC-beta/IP3-signaling cascade, which culminates in the opening of the TRPM5 ion channel. This produces a depolarization that may allow CALMH1 channels to open and release ATP, which serves as a neurotransmitter to activate closely associated nerve afferents expressing P2X2, P2X3 receptors and adjacent type III cells expressing P2Y4 receptors. Type II taste cells also secrete acetylcholine (ACh) that appears to stimulate muscarinic receptors, specifically M3, on the same or neighboring Type II cells. This muscarinic feedback augments taste-evoked release of ATP. In type III cells, sour taste is initiated when protons enter through apically located proton-selective ion channels: polycystic kidney disease 2-like 1 protein (PKD2L1) and polycystic kidney disease 1-like 3 protein (PKD1L3) channels. Weak acids may also activate sour cells by penetrating the cell membrane and leading to closure of resting K+ channels and membrane depolarization. Further, voltage-gated Ca2+ channels are activated and release vesicular serotonin (5-HT), norepinephrine (NE) and gamma-aminobutyric acid (GABA). 5-HT and GABA provide negative paracrine feedback onto receptor cells by activating 5-HT1A and GABAA, GABAB receptors, respectively. 5-HT also functions as a transmitter between presynaptic cells and the sensory afferent.

[Interactions and regulation (reference wiring, genes placed by orthology)]
- Saccharin sodium anhydrous/Acesulfame potassium (NF)/Cyclamate activates the complex of TAS1R3 + TAS1R2.
- The complex of TAS1R3 + TAS1R2 activates GNAT3/GNB3/GNG13.
- GNAT3/GNB3/GNG13 activates PLCB3 group (PLCB3, PLCB2, PLCB4, PLCB1) and PDE1C/PDE1A/PDE1B.
- PLCB3 group activates D-myo-Inositol 1,4,5-trisphosphate.
- D-myo-Inositol 1,4,5-trisphosphate activates ITPR3.
- Sucrose/D-Fructose/D-Glucose activates the complex of TAS1R3 + TAS1R2.
- D-Phenylalanine/D-Alanine/D-Serine activates the complex of TAS1R3 + TAS1R2.
- ADCY4/ADCY6/ADCY8 activates 3',5'-Cyclic AMP.
- 3',5'-Cyclic AMP activates PRKACB/PRKACA.
- TAS1R2 binds TAS1R3.
- Calcium cation activates TRPM5.
- SCN2A/SCN3A/SCN9A activates CALHM1.
- GMP activates GRM4 and the complex of TAS1R1 + TAS1R3.
- The complex of TAS1R1 + TAS1R3 activates GNAT3/GNB3/GNG13.
- IMP activates GRM4 and the complex of TAS1R1 + TAS1R3.
- L-Glutamate activates GRM4 and the complex of TAS1R1 + TAS1R3.
- TAS1R1 binds TAS1R3.
- Acetylcholine activates CHRM3.
- CHRM3 indirectly activates CALHM1.
- ATP activates P2RX2, P2RX3, P2RY1 and P2RY4.
- Hydrochloric acid activates the complex of PKD2L1 + PKD1L3.
- Citrate activates the complex of PKD2L1 + PKD1L3.
- (S)-Malate activates the complex of PKD2L1 + PKD1L3.
- PKD1L3 binds PKD2L1.
- 4-Aminobutanoate activates GABBR1/GABBR2 and GABRA1 group (GABRA1, GABRA6, GABRA5, GABRA4, GABRA2, GABRA3).
- Serotonin activates HTR1A group (HTR1A, HTR1D, HTR1E, HTR1F, HTR1B).
- Serotonin activates HTR3A group (HTR3A, HTR3B, 101364118 [HTR3], 101364414 [HTR3], 101364710 [HTR3], 101381387 [HTR3]) by binding.

[Genes]
- ENTPD2 (101374840): ectonucleoside triphosphate diphosphohydrolase 2 [K01509; EC 3.6.1.-]
- CHRM3 (101362497): muscarinic acetylcholine receptor M3 [K04131]
- HTR1A (101368922): 5-hydroxytryptamine receptor 1A [K04153]
- HTR1D (101370471): 5-hydroxytryptamine receptor 1D [K04153]
- HTR1E (101375694): 5-hydroxytryptamine receptor 1E [K04153]
- HTR1F (101380353): 5-hydroxytryptamine receptor 1F [K04153]
- HTR1B (101383568): 5-hydroxytryptamine receptor 1B [K04153]
- P2RY1 (101373272): P2Y purinoceptor 1 [K04270]
- P2RY4 (101378535): P2Y purinoceptor 4 [K04271]
- CACNA1A (101378448): voltage-dependent P/Q-type calcium channel subunit alpha-1A isoform X1 [K04344]
- PRKACB (101367408): cAMP-dependent protein kinase catalytic subunit beta [K04345; EC 2.7.11.11]
- PRKACA (101383001): cAMP-dependent protein kinase catalytic subunit alpha isoform X1 [K04345; EC 2.7.11.11]
- GNG13 (101382152): guanine nucleotide-binding protein G(I)/G(S)/G(O) subunit gamma-13 [K04547]
- GRM4 (101381961): metabotropic glutamate receptor 4 isoform X1 [K04607]
- GABBR1 (101374451): gamma-aminobutyric acid type B receptor subunit 1 isoform X1 [K04615]
- GABBR2 (101378598): gamma-aminobutyric acid type B receptor subunit 2 [K04615]
- TAS1R1 (101381309): taste receptor type 1 member 1 [K04624]
- TAS1R2 (101367331): taste receptor type 1 member 2 [K04625]
- TAS1R3 (101372597): taste receptor type 1 member 3 [K04626]
- 101364118: LOW QUALITY PROTEIN: 5-hydroxytryptamine receptor 3C-like [K04819]
- 101364414: LOW QUALITY PROTEIN: 5-hydroxytryptamine receptor 3C-like [K04819]
- HTR3A (101364573): 5-hydroxytryptamine receptor 3A isoform X2 [K04819]
- 101364710: 5-hydroxytryptamine receptor 3C [K04819]
- HTR3B (101366755): 5-hydroxytryptamine receptor 3B [K04819]
- 101381387: LOW QUALITY PROTEIN: 5-hydroxytryptamine receptor 3E [K04819]
- SCNN1A (101376480): amiloride-sensitive sodium channel subunit alpha [K04824]
- SCNN1B (101383943): amiloride-sensitive sodium channel subunit beta [K04825]
- SCNN1G (101384225): amiloride-sensitive sodium channel subunit gamma [K04827]
- ASIC2 (101384607): acid-sensing ion channel 2 [K04828]
- SCN2A (101378239): sodium channel protein type 2 subunit alpha isoform X1 [K04834]
- SCN3A (101379203): sodium channel protein type 3 subunit alpha isoform X1 [K04836]
- SCN9A (101376698): sodium channel protein type 9 subunit alpha isoform X1 [K04841]
- CACNA1C (101365624): voltage-dependent L-type calcium channel subunit alpha-1C isoform X1 [K04850]
- KCNK5 (101366244): potassium channel subfamily K member 5 [K04916]
- HCN4 (101382024): potassium/sodium hyperpolarization-activated cyclic nucleotide-gated channel 4 [K04957]
- ITPR3 (101380808): inositol 1,4,5-trisphosphate receptor type 3 isoform X2 [K04960]
- TRPM5 (101367661): transient receptor potential cation channel subfamily M member 5 [K04980]
- PKD1L3 (105757958): LOW QUALITY PROTEIN: polycystic kidney disease protein 1-like 3 [K04989]
- PKD2L1 (101365201): polycystic kidney disease 2-like 1 protein isoform X2 [K04990]
- GABRA1 (101367195): gamma-aminobutyric acid receptor subunit alpha-1 [K05175]
- GABRA6 (101367694): gamma-aminobutyric acid receptor subunit alpha-6 [K05175]
- GABRA5 (101374508): gamma-aminobutyric acid receptor subunit alpha-5 isoform X2 [K05175]
- GABRA4 (101383169): gamma-aminobutyric acid receptor subunit alpha-4 isoform X1 [K05175]
- GABRA2 (101384124): gamma-aminobutyric acid receptor subunit alpha-2 [K05175]
- GABRA3 (101384663): gamma-aminobutyric acid receptor subunit alpha-3 [K05175]
- P2RX2 (101370874): P2X purinoceptor 2 isoform X2 [K05216]
- P2RX3 (101362559): P2X purinoceptor 3 [K05217]
- PLCB3 (101375710): 1-phosphatidylinositol 4,5-bisphosphate phosphodiesterase beta-3 isoform X1 [K05858; EC 3.1.4.11]
- PLCB2 (101379806): 1-phosphatidylinositol 4,5-bisphosphate phosphodiesterase beta-2 [K05858; EC 3.1.4.11]
- PLCB4 (101386162): 1-phosphatidylinositol 4,5-bisphosphate phosphodiesterase beta-4 isoform X2 [K05858; EC 3.1.4.11]
- PLCB1 (101386750): 1-phosphatidylinositol 4,5-bisphosphate phosphodiesterase beta-1 isoform X1 [K05858; EC 3.1.4.11]
- GNB3 (101371845): guanine nucleotide-binding protein G(I)/G(S)/G(T) subunit beta-3 [K07825]
- ADCY4 (101374313): adenylate cyclase type 4 [K08044; EC 4.6.1.1]
- ADCY6 (101373816): adenylate cyclase type 6 isoform X1 [K08046; EC 4.6.1.1]
- ADCY8 (101370350): adenylate cyclase type 8 isoform X1 [K08048; EC 4.6.1.1]
- TAS2R8 (101367291): LOW QUALITY PROTEIN: taste receptor type 2 member 8 [K08474]
- TAS2R9 (101367585): LOW QUALITY PROTEIN: taste receptor type 2 member 9 [K08474]
- 101384368: LOW QUALITY PROTEIN: taste receptor type 2 member 42-like [K08474]
- PDE1C (101363002): calcium/calmodulin-dependent 3',5'-cyclic nucleotide phosphodiesterase 1C isoform X1 [K13755; EC 3.1.4.17]
- PDE1A (101365244): calcium/calmodulin-dependent 3',5'-cyclic nucleotide phosphodiesterase 1A isoform X1 [K13755; EC 3.1.4.17]
- PDE1B (101380225): calcium/calmodulin-dependent 3',5'-cyclic nucleotide phosphodiesterase 1B [K13755; EC 3.1.4.17]
- GNAT3 (101375891): guanine nucleotide-binding protein G(t) subunit alpha 3 [K19729]
- CALHM1 (101364693): calcium homeostasis modulator protein 1 [K19738]
